Phospholipid metabolism in Buphagus erythrorhynchus

Class: Lipid metabolism. Proteins placed by automatic annotation (unreviewed entries).

Other members. Genes: Plpp4 (BUPERY_R02007, A0A7L3H278)
